long-chain fatty acid activation

Organism: Lactococcus lactis 1064-C11
Source: Lactococcus_lactis_1064_C11_PGDB PathoLogic 1.0 (computationally predicted pathway/genome database)

Identifier: PWY-5143
Synonyms: long-chain acyl-CoA synthetase pathway
Pathway class: Activation; Fatty Acid and Lipid Biosynthesis
Evidence: computational

Reactions in order:
1. a long-chain fatty acid + coenzyme A + ATP => a long-chain fatty acyl-CoA + diphosphate + AMP (EC 6.2.1.3; RXN-7904)
   enzyme: putative acyl--CoA ligase YhfT, encoded by yhfT (PPHIGDPK_00056)
   enzyme: Long-chain-fatty-acid--CoA ligase, encoded by fadD (PPHIGDPK_00548)

Genes (2): yhfT, fadD
